Hirip3
Organism: Mus musculus (translated from human by orthology)
Identifier: Q8BLH7
Protein name: HIRA-interacting protein 3

Regulation collected from pathway and interaction resources:
Csnk2a1 (Casein kinase II subunit alpha) activates Hirip3 [HINT, PhosphoNetworks, Wang; PMID 17391060, 25852190, 32707033, 33961781]
Signalling regulators without a cited paper, each activates Hirip3: Akt1, Cdk7, Dyrk2 [PhosphoNetworks, Wang]
Binding partners, no direction known: Abcf3 [HPRD, SPIKE; PMID 16169070]; Csnk2b [HINT, Lit-BM-17; PMID 17391060, 33961781, 35271311]; Hira [HPRD, MPPI; PMID 9710638]